Regulon: Potri.002G113300 targets (part 2 of 5)
Species: Populus trichocarpa
Database: PlantRegMap
Method: promoter scan with the factor's binding motif, no further support

Genes with the motif in their promoter, continued:
Potri.003G035100, Potri.003G036100, Potri.003G037200, Potri.003G037300, Potri.003G037500, Potri.003G037900, Potri.003G038500, Potri.003G038600, Potri.003G038800, Potri.003G038900, Potri.003G039300, Potri.003G039700, Potri.003G040600, Potri.003G041000, Potri.003G042400, Potri.003G042700, Potri.003G043100, Potri.003G043500, Potri.003G044500, Potri.003G045200, Potri.003G046600, Potri.003G046700, Potri.003G047700, Potri.003G049100, Potri.003G049300,
Potri.003G050400, Potri.003G051300, Potri.003G051800, Potri.003G052700, Potri.003G052800, Potri.003G053300, Potri.003G053700, Potri.003G054100, Potri.003G054400, Potri.003G054500, Potri.003G055000, Potri.003G055800, Potri.003G056500, Potri.003G057400, Potri.003G057700, Potri.003G057800, Potri.003G059100, Potri.003G059800, Potri.003G060400, Potri.003G060500, Potri.003G061900, Potri.003G063300, Potri.003G063900, Potri.003G064000, Potri.003G064100,
Potri.003G065500, Potri.003G065600, Potri.003G065800, Potri.003G066000, Potri.003G067100, Potri.003G067700, Potri.003G067900, Potri.003G068300, Potri.003G068800, Potri.003G069000, Potri.003G069100, Potri.003G070300, Potri.003G070400, Potri.003G070700, Potri.003G071000, Potri.003G071200, Potri.003G071700, Potri.003G072600, Potri.003G072800, Potri.003G073100, Potri.003G073200, Potri.003G073400, Potri.003G073500, Potri.003G074100, Potri.003G074400,
Potri.003G074600, Potri.003G074700, Potri.003G074800, Potri.003G075400, Potri.003G075600, Potri.003G075700, Potri.003G077000, Potri.003G077200, Potri.003G077300, Potri.003G077600, Potri.003G078800, Potri.003G079500, Potri.003G080200, Potri.003G080800, Potri.003G081100, Potri.003G081200, Potri.003G081500, Potri.003G081700, Potri.003G082400, Potri.003G082500, Potri.003G082800, Potri.003G083200, Potri.003G083900, Potri.003G084600, Potri.003G084800,
Potri.003G085000, Potri.003G085600, Potri.003G085900, Potri.003G087600, Potri.003G087700, Potri.003G088900, Potri.003G089500, Potri.003G090000, Potri.003G090400, Potri.003G090900, Potri.003G092200, Potri.003G092300, Potri.003G092400, Potri.003G092600, Potri.003G092700, Potri.003G093400, Potri.003G093700, Potri.003G093900, Potri.003G094000, Potri.003G094100, Potri.003G094500, Potri.003G094600, Potri.003G095000, Potri.003G095100, Potri.003G095200,
Potri.003G095400, Potri.003G095800, Potri.003G096100, Potri.003G096600, Potri.003G096800, Potri.003G098500, Potri.003G099400, Potri.003G099800, Potri.003G100500, Potri.003G100700, Potri.003G100800, Potri.003G101200, Potri.003G101900, Potri.003G102300, Potri.003G102900, Potri.003G103000, Potri.003G103200, Potri.003G103400, Potri.003G103800, Potri.003G104600, Potri.003G106300, Potri.003G106600, Potri.003G106800, Potri.003G107400, Potri.003G107600,
Potri.003G107800, Potri.003G108000, Potri.003G108700, Potri.003G109100, Potri.003G109300, Potri.003G109400, Potri.003G110300, Potri.003G111600, Potri.003G112000, Potri.003G112700, Potri.003G113200, Potri.003G113300, Potri.003G114200, Potri.003G114600, Potri.003G115100, Potri.003G115700, Potri.003G115900, Potri.003G116000, Potri.003G116100, Potri.003G117000, Potri.003G117400, Potri.003G117500, Potri.003G117800, Potri.003G118500, Potri.003G118600,
Potri.003G119700, Potri.003G120000, Potri.003G120500, Potri.003G120600, Potri.003G121200, Potri.003G121400, Potri.003G121500, Potri.003G121800, Potri.003G122800, Potri.003G123100, Potri.003G123200, Potri.003G123900, Potri.003G124200, Potri.003G124700, Potri.003G124900, Potri.003G125700, Potri.003G126500, Potri.003G126700, Potri.003G126800, Potri.003G127300, Potri.003G127500, Potri.003G127800, Potri.003G128600, Potri.003G129000, Potri.003G129100,
Potri.003G129300, Potri.003G129400, Potri.003G129800, Potri.003G130300, Potri.003G130400, Potri.003G131900, Potri.003G132000, Potri.003G132100, Potri.003G132700, Potri.003G132900, Potri.003G133000, Potri.003G133500, Potri.003G134000, Potri.003G134500, Potri.003G136000, Potri.003G136300, Potri.003G136600, Potri.003G137000, Potri.003G137100, Potri.003G137200, Potri.003G137300, Potri.003G137400, Potri.003G137500, Potri.003G137600, Potri.003G139700,
Potri.003G140700, Potri.003G140800, Potri.003G141100, Potri.003G141300, Potri.003G141600, Potri.003G143300, Potri.003G143400, Potri.003G144000, Potri.003G144100, Potri.003G144400, Potri.003G144600, Potri.003G145000, Potri.003G145100, Potri.003G145200, Potri.003G145700, Potri.003G145800, Potri.003G146100, Potri.003G146200, Potri.003G147400, Potri.003G147700, Potri.003G147800, Potri.003G148000, Potri.003G149000, Potri.003G149100, Potri.003G149300,
Potri.003G149600, Potri.003G149800, Potri.003G150200, Potri.003G150400, Potri.003G152300, Potri.003G152700, Potri.003G153000, Potri.003G153300, Potri.003G153600, Potri.003G153800, Potri.003G154400, Potri.003G154500, Potri.003G155700, Potri.003G156600, Potri.003G156700, Potri.003G156900, Potri.003G157000, Potri.003G157200, Potri.003G157500, Potri.003G157600, Potri.003G157800, Potri.003G157900, Potri.003G158100, Potri.003G158800, Potri.003G159200,
Potri.003G159500, Potri.003G161300, Potri.003G162200, Potri.003G162300, Potri.003G162400, Potri.003G162600, Potri.003G163000, Potri.003G163100, Potri.003G163300, Potri.003G164300, Potri.003G164900, Potri.003G165800, Potri.003G166200, Potri.003G166500, Potri.003G166600, Potri.003G166900, Potri.003G167200, Potri.003G168900, Potri.003G169300, Potri.003G169800, Potri.003G170200, Potri.003G170500, Potri.003G170800, Potri.003G171100, Potri.003G171200,
Potri.003G171400, Potri.003G171800, Potri.003G172400, Potri.003G172700, Potri.003G172900, Potri.003G173700, Potri.003G173900, Potri.003G174200, Potri.003G174400, Potri.003G175500, Potri.003G176400, Potri.003G176500, Potri.003G176700, Potri.003G177300, Potri.003G177400, Potri.003G177700, Potri.003G178000, Potri.003G178200, Potri.003G178400, Potri.003G178700, Potri.003G178800, Potri.003G179100, Potri.003G179200, Potri.003G179900, Potri.003G180000,
Potri.003G180100, Potri.003G180800, Potri.003G181100, Potri.003G181400, Potri.003G181700, Potri.003G181900, Potri.003G182300, Potri.003G183000, Potri.003G184900, Potri.003G186400, Potri.003G186600, Potri.003G188500, Potri.003G189000, Potri.003G189300, Potri.003G190200, Potri.003G190400, Potri.003G190800, Potri.003G191700, Potri.003G192300, Potri.003G192400, Potri.003G192700, Potri.003G193300, Potri.003G193400, Potri.003G193600, Potri.003G193800,
Potri.003G194000, Potri.003G194400, Potri.003G194500, Potri.003G195500, Potri.003G195600, Potri.003G195700, Potri.003G196000, Potri.003G196900, Potri.003G198400, Potri.003G198500, Potri.003G199000, Potri.003G199500, Potri.003G199700, Potri.003G199800, Potri.003G200000, Potri.003G201700, Potri.003G201800, Potri.003G202300, Potri.003G202400, Potri.003G202500, Potri.003G202700, Potri.003G202800, Potri.003G202900, Potri.003G204000, Potri.003G204900,
Potri.003G205500, Potri.003G205700, Potri.003G207500, Potri.003G207600, Potri.003G207900, Potri.003G208300, Potri.003G208400, Potri.003G208600, Potri.003G208700, Potri.003G209000, Potri.003G209200, Potri.003G211100, Potri.003G211300, Potri.003G211600, Potri.003G211700, Potri.003G211800, Potri.003G212000, Potri.003G213200, Potri.003G213600, Potri.003G215700, Potri.003G215800, Potri.003G217700, Potri.003G218800, Potri.003G219800, Potri.003G220000,
Potri.003G220300, Potri.003G220400, Potri.003G220900, Potri.003G221000, Potri.003G221200, Potri.003G221400, Potri.003G222500, Potri.003G223000, Potri.003G223100, Potri.003G223200, Potri.003G223300, Potri.003G223400, Potri.003G224000, Potri.004G000900, Potri.004G001000, Potri.004G001200, Potri.004G001300, Potri.004G001600, Potri.004G001800, Potri.004G003100, Potri.004G003200, Potri.004G004000, Potri.004G004500, Potri.004G004600, Potri.004G004800,
Potri.004G006100, Potri.004G008400, Potri.004G008600, Potri.004G009000, Potri.004G009300, Potri.004G010200, Potri.004G010900, Potri.004G011700, Potri.004G012400, Potri.004G012900, Potri.004G013900, Potri.004G017300, Potri.004G017500, Potri.004G018100, Potri.004G020700, Potri.004G021500, Potri.004G022400, Potri.004G022800, Potri.004G024700, Potri.004G024800, Potri.004G025000, Potri.004G026300, Potri.004G027300, Potri.004G028000, Potri.004G029800,
Potri.004G030000, Potri.004G030300, Potri.004G031300, Potri.004G032200, Potri.004G032800, Potri.004G033500, Potri.004G033800, Potri.004G034000, Potri.004G034100, Potri.004G034900, Potri.004G035300, Potri.004G035800, Potri.004G036600, Potri.004G036800, Potri.004G036900, Potri.004G037700, Potri.004G038000, Potri.004G038400, Potri.004G038800, Potri.004G039000, Potri.004G039300, Potri.004G039900, Potri.004G040400, Potri.004G041300, Potri.004G043200,
Potri.004G043300, Potri.004G043700, Potri.004G044100, Potri.004G044700, Potri.004G046000, Potri.004G046100, Potri.004G047200, Potri.004G047600, Potri.004G048700, Potri.004G049300, Potri.004G049800, Potri.004G051000, Potri.004G051100, Potri.004G052800, Potri.004G053600, Potri.004G054900, Potri.004G055300, Potri.004G055500, Potri.004G057500, Potri.004G057700, Potri.004G057800, Potri.004G057900, Potri.004G058300, Potri.004G059000, Potri.004G059100,
Potri.004G059500, Potri.004G060400, Potri.004G060500, Potri.004G060600, Potri.004G061000, Potri.004G061500, Potri.004G061800, Potri.004G063400, Potri.004G064000, Potri.004G064500, Potri.004G065400, Potri.004G065700, Potri.004G066100, Potri.004G066400, Potri.004G066700, Potri.004G068900, Potri.004G069300, Potri.004G069600, Potri.004G069800, Potri.004G070000, Potri.004G070100, Potri.004G070200, Potri.004G070800, Potri.004G070900, Potri.004G071000,
Potri.004G071200, Potri.004G071500, Potri.004G071600, Potri.004G071900, Potri.004G072100, Potri.004G073000, Potri.004G073100, Potri.004G073900, Potri.004G074000, Potri.004G074100, Potri.004G074200, Potri.004G075300, Potri.004G075600, Potri.004G076100, Potri.004G076400, Potri.004G078200, Potri.004G078600, Potri.004G078700, Potri.004G079000, Potri.004G079100, Potri.004G080400, Potri.004G080700, Potri.004G080900, Potri.004G081700, Potri.004G082100,
Potri.004G082500, Potri.004G083600, Potri.004G084000, Potri.004G084700, Potri.004G084800, Potri.004G084900, Potri.004G085000, Potri.004G086100, Potri.004G087000, Potri.004G087100, Potri.004G090200, Potri.004G090400, Potri.004G090500, Potri.004G090700, Potri.004G090800, Potri.004G091700, Potri.004G091800, Potri.004G092900, Potri.004G093400, Potri.004G094300, Potri.004G094700, Potri.004G095000, Potri.004G095800, Potri.004G096000, Potri.004G096700,
Potri.004G097300, Potri.004G097800, Potri.004G098300, Potri.004G099600, Potri.004G099800, Potri.004G101100, Potri.004G101500, Potri.004G101600, Potri.004G101700, Potri.004G103600, Potri.004G103700, Potri.004G106000, Potri.004G107400, Potri.004G108200, Potri.004G108600, Potri.004G111100, Potri.004G112100, Potri.004G112300, Potri.004G113000, Potri.004G113200, Potri.004G113300, Potri.004G113500, Potri.004G113600, Potri.004G113700, Potri.004G114100,
Potri.004G114600, Potri.004G115800, Potri.004G116100, Potri.004G117200, Potri.004G117600, Potri.004G117800, Potri.004G118200, Potri.004G119900, Potri.004G120000, Potri.004G120100, Potri.004G120200, Potri.004G121200, Potri.004G121400, Potri.004G122100, Potri.004G122200, Potri.004G122400, Potri.004G122600, Potri.004G122700, Potri.004G123400, Potri.004G123500, Potri.004G123900, Potri.004G124300, Potri.004G124500, Potri.004G125100, Potri.004G125200,
Potri.004G125500, Potri.004G126400, Potri.004G127400, Potri.004G128600, Potri.004G129000, Potri.004G129200, Potri.004G129700, Potri.004G130500, Potri.004G131400, Potri.004G131600, Potri.004G131700, Potri.004G131900, Potri.004G132500, Potri.004G133800, Potri.004G133900, Potri.004G135100, Potri.004G135600, Potri.004G136500, Potri.004G136600, Potri.004G136700, Potri.004G136800, Potri.004G136900, Potri.004G137200, Potri.004G139400, Potri.004G139900,
Potri.004G140200, Potri.004G140900, Potri.004G141200, Potri.004G142300, Potri.004G143200, Potri.004G143400, Potri.004G143500, Potri.004G143700, Potri.004G144700, Potri.004G146100, Potri.004G146600, Potri.004G147100, Potri.004G147800, Potri.004G149700, Potri.004G149800, Potri.004G149900, Potri.004G150500, Potri.004G150600, Potri.004G151900, Potri.004G152900, Potri.004G153300, Potri.004G153400, Potri.004G153500, Potri.004G154000, Potri.004G154200,
Potri.004G155600, Potri.004G155700, Potri.004G155900, Potri.004G156700, Potri.004G157400, Potri.004G157800, Potri.004G157900, Potri.004G158000, Potri.004G158400, Potri.004G158900, Potri.004G159000, Potri.004G159200, Potri.004G159800, Potri.004G160400, Potri.004G162500, Potri.004G162700, Potri.004G163700, Potri.004G164000, Potri.004G164400, Potri.004G164600, Potri.004G165300, Potri.004G166500, Potri.004G166700, Potri.004G167500, Potri.004G168000,
Potri.004G168900, Potri.004G169100, Potri.004G169600, Potri.004G169800, Potri.004G171000, Potri.004G172500, Potri.004G172600, Potri.004G173300, Potri.004G174600, Potri.004G174700, Potri.004G175500, Potri.004G176500, Potri.004G177000, Potri.004G177100, Potri.004G177900, Potri.004G178900, Potri.004G179700, Potri.004G180000, Potri.004G180200, Potri.004G181300, Potri.004G181700, Potri.004G182400, Potri.004G182900, Potri.004G183100, Potri.004G183400,
Potri.004G183500, Potri.004G183600, Potri.004G184500, Potri.004G184700, Potri.004G184900, Potri.004G185900, Potri.004G186200, Potri.004G186500, Potri.004G186600, Potri.004G187600, Potri.004G187700, Potri.004G188300, Potri.004G188600, Potri.004G188900, Potri.004G189700, Potri.004G190900, Potri.004G193500, Potri.004G195300, Potri.004G195500, Potri.004G195600, Potri.004G196200, Potri.004G196300, Potri.004G196700, Potri.004G196800, Potri.004G197000,
Potri.004G197500, Potri.004G197700, Potri.004G198100, Potri.004G198200, Potri.004G198400, Potri.004G198900, Potri.004G199200, Potri.004G199300, Potri.004G200500, Potri.004G201600, Potri.004G203100, Potri.004G204000, Potri.004G205200, Potri.004G206600, Potri.004G207800, Potri.004G208000, Potri.004G208400, Potri.004G208800, Potri.004G208900, Potri.004G209000, Potri.004G209200, Potri.004G209400, Potri.004G209500, Potri.004G209800, Potri.004G210000,
Potri.004G210100, Potri.004G210200, Potri.004G210400, Potri.004G211100, Potri.004G211600, Potri.004G211700, Potri.004G212100, Potri.004G212500, Potri.004G212600, Potri.004G213200, Potri.004G213500, Potri.004G213700, Potri.004G214100, Potri.004G214400, Potri.004G214500, Potri.004G214700, Potri.004G214800, Potri.004G215100, Potri.004G215600, Potri.004G215700, Potri.004G215900, Potri.004G216100, Potri.004G216300, Potri.004G216800, Potri.004G216900,
Potri.004G218400, Potri.004G218500, Potri.004G218600, Potri.004G218800, Potri.004G219400, Potri.004G219500, Potri.004G222300, Potri.004G222400, Potri.004G222600, Potri.004G222900, Potri.004G223100, Potri.004G223900, Potri.004G224200, Potri.004G224300, Potri.004G225800, Potri.004G226100, Potri.004G227200, Potri.004G227500, Potri.004G227800, Potri.004G228100, Potri.004G228700, Potri.004G228900, Potri.004G229200, Potri.004G229500, Potri.004G230400,
Potri.004G231100, Potri.004G233100, Potri.004G233200, Potri.004G234900, Potri.004G235000, Potri.004G235100, Potri.004G235900, Potri.004G236500, Potri.004G237000, Potri.005G000300, Potri.005G000400, Potri.005G000600, Potri.005G000900, Potri.005G001000, Potri.005G001100, Potri.005G001200, Potri.005G001900, Potri.005G002500, Potri.005G002600, Potri.005G003000, Potri.005G003800, Potri.005G003900, Potri.005G004200, Potri.005G004300, Potri.005G004400,
Potri.005G004700, Potri.005G005500, Potri.005G005800, Potri.005G005900, Potri.005G006700, Potri.005G007300, Potri.005G007500, Potri.005G007700, Potri.005G008400, Potri.005G009000, Potri.005G009100, Potri.005G009200, Potri.005G009600, Potri.005G012400, Potri.005G014500, Potri.005G014900, Potri.005G016300, Potri.005G016400, Potri.005G017200, Potri.005G017500, Potri.005G017600, Potri.005G018100, Potri.005G018400, Potri.005G019100, Potri.005G019700,
Potri.005G019900, Potri.005G020400, Potri.005G020500, Potri.005G021100, Potri.005G021400, Potri.005G022300, Potri.005G022400, Potri.005G022500, Potri.005G022800, Potri.005G023000, Potri.005G023400, Potri.005G023600, Potri.005G024500, Potri.005G025300, Potri.005G025500, Potri.005G027000, Potri.005G028100, Potri.005G028400, Potri.005G029800, Potri.005G029900, Potri.005G030100, Potri.005G031200, Potri.005G032200, Potri.005G032800, Potri.005G033200,
Potri.005G033400, Potri.005G034200, Potri.005G034500, Potri.005G034900, Potri.005G035200, Potri.005G036300, Potri.005G036700, Potri.005G037000, Potri.005G037500, Potri.005G038400, Potri.005G038900, Potri.005G039300, Potri.005G039600, Potri.005G039700, Potri.005G040500, Potri.005G041400, Potri.005G042900, Potri.005G043200, Potri.005G043500, Potri.005G044200, Potri.005G044300, Potri.005G044600, Potri.005G044800, Potri.005G044900, Potri.005G045000,
Potri.005G045100, Potri.005G045200, Potri.005G045900, Potri.005G046100, Potri.005G046200, Potri.005G046300, Potri.005G046500, Potri.005G047600, Potri.005G049200, Potri.005G049300, Potri.005G049800, Potri.005G050000, Potri.005G050300, Potri.005G050900, Potri.005G051000, Potri.005G051200, Potri.005G051800, Potri.005G052200, Potri.005G054100, Potri.005G054200, Potri.005G055100, Potri.005G055700, Potri.005G056200, Potri.005G057400, Potri.005G058000,
Potri.005G058800, Potri.005G058900, Potri.005G059000, Potri.005G059200, Potri.005G060900, Potri.005G061700, Potri.005G062200, Potri.005G062800, Potri.005G063800, Potri.005G064500, Potri.005G065100, Potri.005G065200, Potri.005G065500, Potri.005G066000, Potri.005G066300, Potri.005G066600, Potri.005G066700, Potri.005G066900, Potri.005G067000, Potri.005G068800, Potri.005G068900, Potri.005G069000, Potri.005G069800, Potri.005G070300, Potri.005G070800,
Potri.005G070900, Potri.005G071900, Potri.005G072200, Potri.005G072300, Potri.005G073300, Potri.005G074500, Potri.005G074700, Potri.005G075000, Potri.005G075100, Potri.005G075600, Potri.005G075800, Potri.005G076200, Potri.005G076300, Potri.005G076400, Potri.005G076600, Potri.005G077200, Potri.005G077300, Potri.005G077600, Potri.005G077700, Potri.005G078100, Potri.005G078700, Potri.005G080100, Potri.005G080700, Potri.005G081600, Potri.005G082200,
Potri.005G082700, Potri.005G082900, Potri.005G083100, Potri.005G083500, Potri.005G084500, Potri.005G084600, Potri.005G085500, Potri.005G086200, Potri.005G086400, Potri.005G086800, Potri.005G086900, Potri.005G087200, Potri.005G087300, Potri.005G087400, Potri.005G087500, Potri.005G087600, Potri.005G087900, Potri.005G089000, Potri.005G089700, Potri.005G090500, Potri.005G092000, Potri.005G092300, Potri.005G092400, Potri.005G092700, Potri.005G093200,
Potri.005G093700, Potri.005G093800, Potri.005G093900, Potri.005G094100, Potri.005G094600, Potri.005G094700, Potri.005G095100, Potri.005G095200, Potri.005G096400, Potri.005G096800, Potri.005G097300, Potri.005G098100, Potri.005G098200, Potri.005G099800, Potri.005G100100, Potri.005G100200, Potri.005G101200, Potri.005G101400, Potri.005G102100, Potri.005G102300, Potri.005G102800, Potri.005G102900, Potri.005G103600, Potri.005G105300, Potri.005G105500,
Potri.005G105900, Potri.005G107300, Potri.005G107600, Potri.005G107900, Potri.005G108100, Potri.005G108400, Potri.005G109400, Potri.005G111700, Potri.005G112000, Potri.005G112700, Potri.005G114700, Potri.005G115000, Potri.005G115900, Potri.005G116200, Potri.005G116600, Potri.005G117300, Potri.005G117500, Potri.005G117800, Potri.005G118200, Potri.005G118300, Potri.005G118700, Potri.005G119700, Potri.005G120000, Potri.005G120300, Potri.005G120400,
Potri.005G120700, Potri.005G121300, Potri.005G122500, Potri.005G122700, Potri.005G124300, Potri.005G124400, Potri.005G125700, Potri.005G126700, Potri.005G127400, Potri.005G127500, Potri.005G128000, Potri.005G128800, Potri.005G128900, Potri.005G129300, Potri.005G129500, Potri.005G130000, Potri.005G130600, Potri.005G131900, Potri.005G132000, Potri.005G132600, Potri.005G133200, Potri.005G134200, Potri.005G134400, Potri.005G134800, Potri.005G135600,
Potri.005G135900, Potri.005G136400, Potri.005G136500, Potri.005G136600, Potri.005G136800, Potri.005G136900, Potri.005G137000, Potri.005G137500, Potri.005G137800, Potri.005G138300, Potri.005G138600, Potri.005G138900, Potri.005G139000, Potri.005G139400, Potri.005G139900, Potri.005G140000, Potri.005G140100, Potri.005G140500, Potri.005G140800, Potri.005G141300, Potri.005G141500, Potri.005G141800, Potri.005G142600, Potri.005G142900, Potri.005G144100,
Potri.005G146100, Potri.005G146400, Potri.005G146900, Potri.005G147300, Potri.005G148200, Potri.005G148700, Potri.005G149400, Potri.005G150500, Potri.005G150800, Potri.005G151200, Potri.005G151500, Potri.005G152700, Potri.005G152800, Potri.005G153100, Potri.005G153500, Potri.005G156700, Potri.005G157100, Potri.005G157300, Potri.005G157400, Potri.005G159300, Potri.005G160100, Potri.005G160900, Potri.005G161900, Potri.005G162000, Potri.005G162400,
Potri.005G162500, Potri.005G162600, Potri.005G162700, Potri.005G162800, Potri.005G163000, Potri.005G163300, Potri.005G163600, Potri.005G163700, Potri.005G164500, Potri.005G165500, Potri.005G165600, Potri.005G166200, Potri.005G166300, Potri.005G166700, Potri.005G167300, Potri.005G170400, Potri.005G170700, Potri.005G171600, Potri.005G171800, Potri.005G172800, Potri.005G173000, Potri.005G173100, Potri.005G173500, Potri.005G174000, Potri.005G174100,
Potri.005G174300, Potri.005G174600, Potri.005G175200, Potri.005G175800, Potri.005G175900, Potri.005G176100, Potri.005G176200, Potri.005G176400, Potri.005G176700, Potri.005G177200, Potri.005G177400, Potri.005G177600, Potri.005G179100, Potri.005G179400, Potri.005G179500, Potri.005G180200, Potri.005G180500, Potri.005G180600, Potri.005G181300, Potri.005G181500, Potri.005G182000, Potri.005G182100, Potri.005G182400, Potri.005G182500, Potri.005G182800,
Potri.005G182900, Potri.005G183000, Potri.005G183400, Potri.005G183700, Potri.005G184700, Potri.005G184800, Potri.005G185100, Potri.005G185300, Potri.005G185600, Potri.005G185700, Potri.005G186100, Potri.005G186600, Potri.005G186700, Potri.005G187100, Potri.005G188500, Potri.005G189600, Potri.005G189800, Potri.005G189900, Potri.005G190200, Potri.005G190400, Potri.005G190700, Potri.005G191100, Potri.005G192800, Potri.005G194300, Potri.005G194400,
Potri.005G194700, Potri.005G196500, Potri.005G196600, Potri.005G196900, Potri.005G197200, Potri.005G197900, Potri.005G198100, Potri.005G199600, Potri.005G200000, Potri.005G200300, Potri.005G200500, Potri.005G200600, Potri.005G202400, Potri.005G203100, Potri.005G203300, Potri.005G204500, Potri.005G204600, Potri.005G205100, Potri.005G205400, Potri.005G206500, Potri.005G206600, Potri.005G206700, Potri.005G206800, Potri.005G206900, Potri.005G207100,
Potri.005G207200, Potri.005G207300, Potri.005G207400, Potri.005G207700, Potri.005G207900, Potri.005G208600, Potri.005G208800, Potri.005G208900, Potri.005G209400, Potri.005G210500, Potri.005G210800, Potri.005G211000, Potri.005G211400, Potri.005G211700, Potri.005G211900, Potri.005G212100, Potri.005G212700, Potri.005G213200, Potri.005G214000, Potri.005G214800, Potri.005G215500, Potri.005G215700, Potri.005G216400, Potri.005G217100, Potri.005G217400,
Potri.005G218100, Potri.005G218400, Potri.005G218500, Potri.005G219400, Potri.005G220900, Potri.005G221600, Potri.005G221900, Potri.005G222000, Potri.005G222100, Potri.005G222800, Potri.005G223100, Potri.005G223500, Potri.005G223600, Potri.005G223900, Potri.005G224000, Potri.005G224500, Potri.005G224800, Potri.005G225700, Potri.005G226900, Potri.005G227300, Potri.005G228100, Potri.005G228200, Potri.005G228400, Potri.005G228800, Potri.005G229800,
Potri.005G229900, Potri.005G230500, Potri.005G230600, Potri.005G230900, Potri.005G231100, Potri.005G231300, Potri.005G231600, Potri.005G232000, Potri.005G232100, Potri.005G232300, Potri.005G233800, Potri.005G234100, Potri.005G234800, Potri.005G236000, Potri.005G236300, Potri.005G236400, Potri.005G236600, Potri.005G236700, Potri.005G236900, Potri.005G237200, Potri.005G237500, Potri.005G238100, Potri.005G238300, Potri.005G239800, Potri.005G239900,
Potri.005G240300, Potri.005G242600, Potri.005G242700, Potri.005G244000, Potri.005G244900, Potri.005G245000, Potri.005G245400, Potri.005G245500, Potri.005G245600, Potri.005G246000, Potri.005G246500, Potri.005G246800, Potri.005G247500, Potri.005G248900, Potri.005G249300, Potri.005G249700, Potri.005G250000, Potri.005G250200, Potri.005G250300, Potri.005G251100, Potri.005G251300, Potri.005G251500, Potri.005G251600, Potri.005G251800, Potri.005G252100,
Potri.005G252200, Potri.005G253200, Potri.005G253700, Potri.005G254000, Potri.005G255200, Potri.005G256100, Potri.005G256300, Potri.005G256500, Potri.005G256700, Potri.005G257000, Potri.005G257400, Potri.005G257800, Potri.005G258300, Potri.005G259300, Potri.005G259500, Potri.005G259600, Potri.005G259700, Potri.005G259800, Potri.005G260000, Potri.005G260300, Potri.005G260400, Potri.006G000200, Potri.006G000300, Potri.006G000500, Potri.006G000600,
Potri.006G000700, Potri.006G001100, Potri.006G001400, Potri.006G001600, Potri.006G001800, Potri.006G002700, Potri.006G002900, Potri.006G004700, Potri.006G004900, Potri.006G006500, Potri.006G008300, Potri.006G010500, Potri.006G011100, Potri.006G011300, Potri.006G013100, Potri.006G014600, Potri.006G015100, Potri.006G015400, Potri.006G015700, Potri.006G017900, Potri.006G018100, Potri.006G018400, Potri.006G018500, Potri.006G018600, Potri.006G018700,
Potri.006G018800, Potri.006G018900, Potri.006G019000, Potri.006G019500, Potri.006G019900, Potri.006G020100, Potri.006G021500, Potri.006G023000, Potri.006G023600, Potri.006G023700, Potri.006G024100, Potri.006G026700, Potri.006G027900, Potri.006G028200, Potri.006G028300, Potri.006G028800, Potri.006G028900, Potri.006G029200, Potri.006G029300, Potri.006G029400, Potri.006G030100, Potri.006G030600, Potri.006G031000, Potri.006G031300, Potri.006G031800,
Potri.006G033200, Potri.006G033300, Potri.006G034700, Potri.006G035000, Potri.006G035400, Potri.006G035500, Potri.006G036000, Potri.006G036200, Potri.006G036600, Potri.006G037000, Potri.006G037100, Potri.006G039400, Potri.006G039700, Potri.006G040200, Potri.006G040700, Potri.006G043600, Potri.006G044100, Potri.006G044400, Potri.006G045100, Potri.006G045400, Potri.006G045500, Potri.006G045700, Potri.006G045800, Potri.006G046900, Potri.006G047100,
Potri.006G047700, Potri.006G048800, Potri.006G049000, Potri.006G049100, Potri.006G049400, Potri.006G050700, Potri.006G052100, Potri.006G052200, Potri.006G052300, Potri.006G052800, Potri.006G053200, Potri.006G053400, Potri.006G053500, Potri.006G054800, Potri.006G055000, Potri.006G055200, Potri.006G055300, Potri.006G055700, Potri.006G056100, Potri.006G056300, Potri.006G056500, Potri.006G057600, Potri.006G058300, Potri.006G058400, Potri.006G059100,
Potri.006G059400, Potri.006G059700, Potri.006G061500, Potri.006G061700, Potri.006G061800, Potri.006G062200, Potri.006G062400, Potri.006G063500, Potri.006G064900, Potri.006G065100, Potri.006G065300, Potri.006G066700, Potri.006G067800, Potri.006G069000, Potri.006G069100, Potri.006G069400, Potri.006G069500, Potri.006G069800, Potri.006G070200, Potri.006G070700, Potri.006G070900, Potri.006G071000, Potri.006G071400, Potri.006G071800, Potri.006G071900,
Potri.006G072200, Potri.006G072500, Potri.006G072700, Potri.006G073000, Potri.006G073400, Potri.006G073700, Potri.006G074700, Potri.006G075000, Potri.006G076200, Potri.006G076600, Potri.006G076800, Potri.006G077800, Potri.006G078600, Potri.006G079300, Potri.006G079600, Potri.006G079900, Potri.006G080600, Potri.006G080700, Potri.006G080900, Potri.006G081400, Potri.006G083600, Potri.006G083700, Potri.006G084500, Potri.006G084600, Potri.006G084800,
Potri.006G084900, Potri.006G085000, Potri.006G085100, Potri.006G085400, Potri.006G086100, Potri.006G086600, Potri.006G087600, Potri.006G089600, Potri.006G090600, Potri.006G091200, Potri.006G091500, Potri.006G092100, Potri.006G093000, Potri.006G093200, Potri.006G093300, Potri.006G093600, Potri.006G093800, Potri.006G095100, Potri.006G095200, Potri.006G095300, Potri.006G095700, Potri.006G096000, Potri.006G096600, Potri.006G097100, Potri.006G097200,
Potri.006G097400, Potri.006G097500, Potri.006G097700, Potri.006G098700, Potri.006G098800, Potri.006G099200, Potri.006G099400, Potri.006G100300, Potri.006G101100, Potri.006G101500, Potri.006G101600, Potri.006G101700, Potri.006G102400, Potri.006G102800, Potri.006G104000, Potri.006G104100, Potri.006G104200, Potri.006G104900, Potri.006G105300, Potri.006G105500, Potri.006G105600, Potri.006G106600, Potri.006G107900, Potri.006G108000, Potri.006G108100
